Organism: Corythaixoides concolor. Proteins placed by automatic annotation (unreviewed entries).

Sub-pathway: dUMP from dCTP (dUTP route)
Step 2 of 2: dUTP diphosphatase (EC 3.6.1.23). Genes: Dut (CORCON_R07665, A0A7L0EZX8)
  dUTP + H2O = dUMP + diphosphate + H(+) [RHEA:10248]

Pathway: dUMP biosynthesis (pyrimidine metabolism) in Corythaixoides concolor.
